Ribosome 50S subunit in Edwardsiella ictaluri 93-146

Genome GCF_000022885.2 (Gammaproteobacteria); 33 of 33 orthologous groups present.

- RplA, Ribosomal protein L1 (COG0081): NT01EI_RS00770 (WP_012847052.1, 234 aa)
- RplB, Ribosomal protein L2 (COG0090): NT01EI_RS15760 (WP_012850029.1, 274 aa)
- RplC, Ribosomal protein L3 (COG0087): NT01EI_RS15775 (WP_015872767.1, 209 aa)
- RplD, Ribosomal protein L4 (COG0088): NT01EI_RS15770 (WP_012850030.1, 201 aa)
- RplE, Ribosomal protein L5 (COG0094): NT01EI_RS15715 (WP_012850024.1, 179 aa)
- RplF, Ribosomal protein L6P/L9E (COG0097): NT01EI_RS15700 (WP_012850021.1, 177 aa)
- RplI, Ribosomal protein L9 (COG0359): NT01EI_RS01920 (WP_015869868.1, 149 aa)
- RplJ, Ribosomal protein L10 (COG0244): NT01EI_RS00775 (WP_005280485.1, 165 aa)
- RplK, Ribosomal protein L11 (COG0080): NT01EI_RS00765 (WP_015869632.1, 142 aa)
- RplL, Ribosomal protein L7/L12 (COG0222): NT01EI_RS00780 (WP_014524156.1, 122 aa)
- RplM, Ribosomal protein L13 (COG0102): NT01EI_RS02655 (WP_015870019.1, 142 aa)
- RplN, Ribosomal protein L14 (COG0093): NT01EI_RS15725 (WP_005290380.1, 123 aa)
- RplO, Ribosomal protein L15 (COG0200): NT01EI_RS15680 (WP_005290360.1, 144 aa)
- RplP, Ribosomal protein L16/L10AE (COG0197): NT01EI_RS15740 (WP_005290387.1, 136 aa)
- RplQ, Ribosomal protein L17 (COG0203): NT01EI_RS15650 (WP_015872763.1, 128 aa)
- RplR, Ribosomal protein L18 (COG0256): NT01EI_RS15695 (WP_012850020.1, 117 aa)
- RplS, Ribosomal protein L19 (COG0335): NT01EI_RS14075 (WP_015872450.1, 115 aa)
- RplT, Ribosomal protein L20 (COG0292): NT01EI_RS08275 (WP_015871209.1, 118 aa)
- RplU, Ribosomal protein L21 (COG0261): NT01EI_RS02020 (WP_015869890.1, 103 aa)
- RplV, Ribosomal protein L22 (COG0091): NT01EI_RS15750 (WP_012850028.1, 110 aa)
- RplW, Ribosomal protein L23 (COG0089): NT01EI_RS15765 (WP_005290397.1, 100 aa)
- RplX, Ribosomal protein L24 (COG0198): NT01EI_RS15720 (WP_015872765.1, 104 aa)
- RplY, Ribosomal protein L25 (general stress protein Ctc) (COG1825): NT01EI_RS11300 (WP_015871885.1, 94 aa)
- RpmA, Ribosomal protein L27 (COG0211): NT01EI_RS02025 (WP_012847264.1, 85 aa)
- RpmB, Ribosomal protein L28 (COG0227): NT01EI_RS00215 (WP_015460658.1, 78 aa)
- RpmC, Ribosomal protein L29 (COG0255): NT01EI_RS15735 (WP_005290385.1, 63 aa)
- RpmD, Ribosomal protein L30/L7E (COG1841): NT01EI_RS15685 (WP_005290362.1, 59 aa)
- RpmE, Ribosomal protein L31 (COG0254): NT01EI_RS16690 (WP_012850227.1, 70 aa)
- RpmF, Ribosomal protein L32 (COG0333): NT01EI_RS10345 (WP_005287307.1, 56 aa)
- RpmG, Ribosomal protein L33 (COG0267): NT01EI_RS00220 (WP_005290066.1, 55 aa)
- RpmH, Ribosomal protein L34 (COG0230): NT01EI_RS18840 (WP_015462599.1, 46 aa)
- RpmI, Ribosomal protein L35 (COG0291): NT01EI_RS08270 (WP_005293643.1, 65 aa)
- RpmJ, Ribosomal protein L36 (COG0257): NT01EI_RS18210 (WP_012848801.1, 41 aa), NT01EI_RS18785 (WP_008815462.1, 38 aa)
